Organism: Poecilia formosa. Proteins placed by automatic annotation (unreviewed entries).

Member: heparosan-N-sulfate-glucuronate 5-epimerase (EC 5.1.3.17). Genes: ENSPFOG00000008134.1 (A0A087XQM6)
  [heparosan-N-sulfate](n) = [heparan-N-sulfate](n) [RHEA:20197]
Member: [heparan sulfate]-glucosamine N-sulfotransferase (EC 2.8.2.8). Genes: ENSPFOG00000005118.2 (A0A087XI78)
  alpha-D-glucosaminyl-[heparan sulfate](n) + 3'-phosphoadenylyl sulfate = N-sulfo-alpha-D-glucosaminyl-[heparan sulfate](n) + adenosine 3',5'-bisphosphate + 2 H(+) [RHEA:21980]
Other members. Genes: ENSPFOG00000006177.1 (A0A087XL32), ENSPFOG00000014166.1 (A0A087Y878)

Pathway: heparin biosynthesis (glycan metabolism) in Poecilia formosa.
